violdelphin biosynthesis

Organism: Vitis vinifera
Source: GrapeCyc enzyme list, placed on PMN pathways by enzyme name (computationally predicted pathway/genome database)

Identifier: PWY-7458
Pathway class: Anthocyanin Biosynthesis
Linked pathways: delphinidin-3-O-β-D-glucoside -> anthocyanin biosynthesis (delphinidin 3-O-glucoside)
Expected taxonomic range: Magnoliopsida
Expected taxonomic range: Magnoliopsida
References: PMID 19554240, 7763601, 17174991, 12353624, 20971893, 22673029, 24179131

Summary (from the reference record of this pathway):
The occurrence of 7-polyacylated anthocyanins as the main pigments inducing blue color(s) in flowers has been reported from various plant families [PMID 19554240]. Many of them are delphinidin derivatives which have been found in the Campanulaceae family, for instance violdelphin (this pathway) [PMID 7763601], campanin [PMID 7763601] and platyconin but also in the Asteracea family where cinerarin dominates and the Goodeniaceae family with Leschenaultia blue anthocyanin 1 as the principal blue flower pigment [PMID 17174991]. The formation and color depth of the blue hues depend on the developmental stage of the sepals during anthesis [PMID 12353624] or the genetic constitution of the plants which in turn reflects the activation and specificities of the involved enzymes. The formation of delphinidin 3-O-rutinoside from delphinidin-3-O-β-D-glucoside is considered the first committed step in the violdelphin biosynthesis followed by the crucial step of the 7-O-glucosylation of the delphinidin 3-rutinoside to yield delphinidin 3-O-rutinoside-7-O-glucoside [PMID 20971893, 22673029]. The anthocyanin 3,7-diglucosides are also the initial point for the biosynthesis of pigments other than delphinidin derivatives (see cyanidin 3,7-diglucoside polyacylation biosynthesis). The noteworthiness of this pathway is the utilization of one acyl-glucose donor, i.e. 1-O-4-hydroxybenzoyl-β-D-glucose by both glucosyltransferases and acetyltransferases which further furnish the delphinidin 7-O-side chain. The donor provides both glucosyl- and p-hydroxybenzoyl groups and in doing so serves as a zwitter donor in the violdelphin biosynthesis [PMID 24179131]. The two acylation steps in the pathway, i.e. the conversion of delphinidin 3-O-rutinoside-7-O-glucoside to delphinidin 3-O-rutinoside-7-O-(6-O-(p-hydroxybenzoyl)-glucoside) and delphinidin 3-O-rutinoside-7-O-(6-O-(4-O-(glucosyl)-oxybenzoyl)-glucoside) to violdelphin have been demonstrated in crude extracts from sepals of Delphinium grandiflorum. Although the cDNA (SCPL2) for the acyl-glucose dependent anthocyanin glucoside(s) acyltransferase was obtained the expression in an recombinant organism failed but its molecular function could be confirmed in vivo in white Delphinium varieties where the gene was absent [PMID 24179131]. Two cDNA's encoding for the acyl-glucose dependent anthocyanin 7-O-(6-O-(p-hydroxybenzoyl)-glucoside) glucosyltransferase catalyzing the conversion of delphinidin 3-O-rutinoside-7-O-(6-O-(p-hydroxybenzoyl)-glucoside) to delphinidin 3-O-rutinoside-7-O-(6-O-(4-O-(glucosyl)-oxybenzoyl)-glucoside) were also isolated, expressed in E. coli and biochemically identified. Both, glucosyltransferase and acyltransferase were localized to the vacuole which coincides with the localization of violdelphin [PMID 24179131] and the occurrence of other enzymes of the pathway [PMID 20971893, 22673029].

Reaction steps:
1. UDP-β-L-rhamnose + delphinidin-3-O-β-D-glucoside => delphinidin 3-rutinoside + UDP + H+ (EC 2.4.1.-; RXN-15350)
   no enzyme is linked to this step in the database
2. delphinidin 3-rutinoside + 1-O-4-hydroxybenzoyl-β-D-glucose => delphinidin 3-O-rutinoside-7-O-glucoside + 4-hydroxybenzoate (EC 2.4.1.-; RXN-15351)
   no enzyme is linked to this step in the database
3. delphinidin 3-O-rutinoside-7-O-glucoside + 1-O-4-hydroxybenzoyl-β-D-glucose => delphinidin 3-O-rutinoside-7-O-(6-O-(p-hydroxybenzoyl)-glucoside) + D-glucopyranose (EC 2.3.1.-; RXN-15352)
   enzyme: delphinidin3-rutinoside 7-glucoside acyltransferase, encoded by Vitvi03g00691, Vitvi03g00692, Vitvi03g00693, Vitvi03g00696, Vitvi03g00699, Vitvi03g00702, Vitvi03g00708, Vitvi03g01621, Vitvi11g01222, Vitvi11g01227
4. delphinidin 3-O-rutinoside-7-O-(6-O-(p-hydroxybenzoyl)-glucoside) + 1-O-4-hydroxybenzoyl-β-D-glucose => delphinidin 3-O-rutinoside-7-O-(6-O-(4-O-(glucosyl)-oxybenzoyl)-glucoside) + 4-hydroxybenzoate + H+ (EC 2.4.1.-; RXN-15353)
   no enzyme is linked to this step in the database
5. delphinidin 3-O-rutinoside-7-O-(6-O-(4-O-(glucosyl)-oxybenzoyl)-glucoside) + 1-O-4-hydroxybenzoyl-β-D-glucose => violdelphin + D-glucopyranose (EC 2.3.1.-; RXN-15354)
   enzyme: delphinidin 3-O-rutinoside-7-O-(6-O-(4-O-(glucosyl)-oxybenzoyl)-glucoside acyltransferase, encoded by Vitvi03g00691, Vitvi03g00692, Vitvi03g00693, Vitvi03g00696, Vitvi03g00699, Vitvi03g00702, Vitvi03g00708, Vitvi03g01621, Vitvi11g01222, Vitvi11g01227

Genes (10): Vitvi03g00691, Vitvi03g00692, Vitvi03g00693, Vitvi03g00696, Vitvi03g00699, Vitvi03g00702, Vitvi03g00708, Vitvi03g01621, Vitvi11g01222, Vitvi11g01227
